Transport, extracellular in Acetobacter okinawensis JCM 25146
Subsystem of EMBL GEMs Acetobacter okinawensis JCM 25146, a genome-scale metabolic model of Acetobacter okinawensis JCM 25146. It holds 40 reactions and 11 genes.
The model file names no subsystems; reactions are grouped by the subsystem or pathway that their identifiers have in BiGG, VMH, KEGG or MetaCyc, so a group may be only a fragment of its pathway.

- 4-Aminobutanoate [extracellular space] + H+ [extracellular space] <-> 4-Aminobutanoate [cytosol] + H+ [cytosol]. 4 aminobutyrate reversible transport in via proton symport, encoded by WP_025827081.1.
- Acetaldehyde [extracellular space] <-> Acetaldehyde [cytosol]. Acetaldehyde reversible transport, spontaneous (no gene).
- 2-Oxoglutarate [extracellular space] + H+ [extracellular space] <-> 2-Oxoglutarate [cytosol] + H+ [cytosol]. 2 oxoglutarate reversible transport via symport, encoded by WP_025826012.1.
- L-Arginine [extracellular space] + H+ [extracellular space] -> L-Arginine [cytosol] + H+ [cytosol]. L arganine reversible transport via proton symport, encoded by WP_025825103.1.
- L-Arginine [extracellular space] <-> L-Arginine [cytosol]. ARGtiDF, encoded by WP_025825103.1.
- L-Aspartate [extracellular space] + 2 H+ [extracellular space] -> L-Aspartate [cytosol] + 2 H+ [cytosol]. Aspartate transport via proton symport (2 H), encoded by WP_025828046.1.
- Benzoate [extracellular space] <-> Benzoate [cytosol]. Benzoate transport (diffusion), spontaneous (no gene).
- Choline [extracellular space] + H+ [extracellular space] <-> Choline [cytosol] + H+ [cytosol]. Choline transport via proton symport, no gene assigned.
- CO2 [extracellular space] <-> CO2 [cytosol]. CO2 transporter via diffusion, spontaneous (no gene).
- Deoxyadenosine [extracellular space] + H+ [extracellular space] -> Deoxyadenosine [cytosol] + H+ [cytosol]. Deoxyadenosine transport in via proton symport, encoded by WP_025827089.1.
- H+ [extracellular space] + D-Lactate [extracellular space] <-> H+ [cytosol] + D-Lactate [cytosol]. D lactate transport via proton symport, no gene assigned.
- Ethanolamine [extracellular space] <-> Ethanolamine [cytosol]. Ethanolamine transport via diffusion  extracellular, no gene assigned.
- Formate [extracellular space] <-> Formate [cytosol]. Formate transport via diffusion, no gene assigned.
- Fumarate [extracellular space] + 2 H+ [extracellular space] -> Fumarate [cytosol] + 2 H+ [cytosol]. Fumarate transport via proton symport (2 H), encoded by WP_025828046.1.
- D-Glucosamine 6-phosphate [extracellular space] <-> D-Glucosamine 6-phosphate [cytosol]. D glucosamine 6 phosphate reversible uniport, no gene assigned.
- D-Glucose [extracellular space] + H+ [extracellular space] -> D-Glucose [cytosol] + H+ [cytosol]. D-glucose transport in via proton symport, encoded by WP_025827133.1.
- Glycolate [extracellular space] + H+ [extracellular space] <-> Glycolate [cytosol] + H+ [cytosol]. Glycolate transport via proton symport, reversible, no gene assigned.
- Glycerol [cytosol] <-> Glycerol [extracellular space]. Glycerol transport via channel, encoded by WP_025825799.1.
- Guanosine [extracellular space] + H+ [extracellular space] -> Guanosine [cytosol] + H+ [cytosol]. Guanosine transport in via proton symport, encoded by WP_025827089.1.
- Reduced glutathione [extracellular space] -> Reduced glutathione [cytosol]. Glutathione transport, no gene assigned.
- Guanine [extracellular space] + H+ [extracellular space] -> Guanine [cytosol] + H+ [cytosol]. Guanine reversible transport via proton symport, encoded by WP_051544286.1.
- H2O [extracellular space] <-> H2O [cytosol]. H2O transport via diffusion, spontaneous (no gene).
- Hydrogen sulfide [extracellular space] <-> Hydrogen sulfide [cytosol]. H2St, spontaneous (no gene).
- H+ [extracellular space] + Hypoxanthine [extracellular space] -> H+ [cytosol] + Hypoxanthine [cytosol]. Hypoxanthine reversible transport via proton symport, encoded by WP_051544286.1.
- H+ [extracellular space] + L-Idonate [extracellular space] <-> H+ [cytosol] + L-Idonate [cytosol]. L-idonate transport via proton symport, reversible (EC 3.6.3), no gene assigned.
- L-Lysine [extracellular space] <-> L-Lysine [cytosol]. LYStiDF, encoded by WP_025825103.1.
- 2 H+ [extracellular space] + L-Malate [extracellular space] -> 2 H+ [cytosol] + L-Malate [cytosol]. Malate transport via proton symport (2 H), encoded by WP_025828046.1.
- Methanol [extracellular space] <-> Methanol [cytosol]. Methanol diffusion, no gene assigned.
- H+ [extracellular space] + L-Methionine [extracellular space] <-> H+ [cytosol] + L-Methionine [cytosol]. L methionine reversible transport via proton symport, no gene assigned.
- Sodium [cytosol] + H+ [extracellular space] -> H+ [cytosol] + Sodium [extracellular space]. Sodium proton antiporter  HNA is 11, encoded by WP_025828408.1.
- Ammonium [extracellular space] <-> Ammonium [cytosol]. Ammonia reversible transport, spontaneous (no gene).
- Nitric oxide [extracellular space] <-> Nitric oxide [cytosol]. NO transport (diffusion), no gene assigned.
- O2 [extracellular space] <-> O2 [cytosol]. O2 transport  diffusion, spontaneous (no gene).
- Ornithine [extracellular space] <-> Ornithine [cytosol]. Ornithine transport via diffusion, encoded by WP_025825103.1.
- H+ [extracellular space] + Phosphate [extracellular space] <-> H+ [cytosol] + Phosphate [cytosol]. Phosphate reversible transport via symport, encoded by WP_025828050.1.
- Pyridoxine [extracellular space] <-> Pyridoxine [cytosol]. Pyridoxine transport via diffusion, no gene assigned.
- 2 H+ [extracellular space] + Succinate [extracellular space] -> 2 H+ [cytosol] + Succinate [cytosol]. Succinate transport via proton symport (2 H), encoded by WP_025828046.1.
- H+ [extracellular space] + Succinate [extracellular space] <-> H+ [cytosol] + Succinate [cytosol]. Succinate transport via proton symport, encoded by WP_025825843.1.
- Uracil [extracellular space] <-> Uracil [cytosol]. Uracil transport via facilated diffusion, no gene assigned.
- H+ [extracellular space] + Xanthosine [extracellular space] <-> H+ [cytosol] + Xanthosine [cytosol]. Xanthosine transport in via proton symport, encoded by WP_025827089.1.

Genes: WP_025827081.1, WP_025826012.1, WP_025825103.1, WP_025828046.1, WP_025827089.1, WP_025827133.1, WP_025825799.1, WP_051544286.1, WP_025828408.1, WP_025828050.1, WP_025825843.1